EMBL GEMs Nocardia arthritidis NBRC 100137: Arginine and proline metabolism
Organism: Nocardia arthritidis NBRC 100137
33 reactions and 33 genes.
The model file names no subsystems; reactions are grouped by the subsystem or pathway that their identifiers have in BiGG, VMH, KEGG or MetaCyc, so a group may be only a fragment of its pathway.

1. Acetylornithine deacetylase, EC 3.5.1.16
   N2-Acetyl-L-ornithine + H2O => Acetate + Ornithine  (cytosol)
   Genes: WP_063049276.1

2. Ornithine carbamoyltransferase, EC 2.1.3.3
   Carbamoyl phosphate + Ornithine <=> L-Citrulline + H+ + Phosphate  (cytosol)
   Genes: WP_063050456.1

3. Argininosuccinate synthase, EC 6.3.4.5
   L-Aspartate + ATP + L-Citrulline => AMP + N(omega)-(L-Arginino)succinate + H+ + Diphosphate  (cytosol)
   Genes: WP_040866126.1

4. Argininosuccinate lyase, EC 4.3.2.1
   N(omega)-(L-Arginino)succinate <=> L-Arginine + Fumarate  (cytosol)
   Genes: WP_063050454.1

5. Arginine decarboxylase, EC 4.1.1.19
   L-Arginine + H+ => Agmatine + CO2  (cytosol)
   Genes: WP_063052990.1

6. Ornithine cyclodeaminase, EC 4.3.1.12
   Ornithine => Ammonium + L-Proline  (cytosol)
   Genes: WP_063052496.1 or WP_063052561.1

7. Proline dehydrogenase, EC 1.5.99.8
   FAD + L-Proline => 1-Pyrroline-5-carboxylate + FADH2 + H+  (cytosol)
   Genes: WP_063052706.1 or WP_063053982.1

8. 1-pyrroline-5-carboxylate dehydrogenase, EC 1.5.1.12
   1-Pyrroline-5-carboxylate + 2 H2O + NAD+ => L-Glutamate + H+ + NADH  (cytosol)
   Genes: WP_063051111.1 or WP_063053982.1

9. N-acetylglutamate synthase, EC 2.3.1.1
   Acetyl-CoA + L-Glutamate => N-Acetyl-L-glutamate + CoA + H+  (cytosol)
   Genes: WP_063050459.1 or WP_084466674.1

10. Acetylglutamate kinase, EC 2.7.2.8
   N-Acetyl-L-glutamate + ATP => N-Acetyl-L-glutamyl 5-phosphate + ADP  (cytosol)
   Genes: WP_063050458.1

11. N-acetyl-g-glutamyl-phosphate reductase, EC 1.2.1.38
   N-Acetyl-L-glutamate 5-semialdehyde + NADP+ + Phosphate <=> N-Acetyl-L-glutamyl 5-phosphate + H+ + NADPH  (cytosol)
   Genes: WP_084466718.1

12. Acetylornithine transaminase, EC 2.6.1.11
   N2-Acetyl-L-ornithine + 2-Oxoglutarate <=> N-Acetyl-L-glutamate 5-semialdehyde + L-Glutamate  (cytosol)
   Genes: WP_063050457.1

13. N-acetylornithine deacetylase
   N-Acetyl-L-glutamate 5-semialdehyde + H2O => Acetate + L-Glutamate 5-semialdehyde  (cytosol)
   Genes: WP_063049276.1

14. L-glutamate 5-semialdehyde dehydratase (spontaneous)
   L-Glutamate 5-semialdehyde => 1-Pyrroline-5-carboxylate + H+ + H2O  (cytosol)
   Genes: none (spontaneous)

15. Pyrroline-5-carboxylate reductase, EC 1.5.1.2
   1-Pyrroline-5-carboxylate + 2 H+ + NADPH => NADP+ + L-Proline  (cytosol)
   Genes: WP_063051646.1

16. Pyrroline-5-carboxylate reductase(nadh), EC 1.5.99.8
   1-Pyrroline-5-carboxylate + 2 H+ + NADH => NAD+ + L-Proline  (cytosol)
   Genes: WP_063051646.1

17. Glutamate 5-kinase, EC 2.7.2.11
   ATP + L-Glutamate => ADP + L-Glutamate 5-phosphate  (cytosol)
   Genes: WP_040865568.1

18. Glutamate-5-semialdehyde dehydrogenase, EC 1.2.1.41
   L-Glutamate 5-phosphate + H+ + NADPH => L-Glutamate 5-semialdehyde + NADP+ + Phosphate  (cytosol)
   Genes: WP_063053367.1

19. Glutamate 5 semialdehyde dehydrogenase, EC 1.2.1.41
   L-Glutamate 5-phosphate + H+ + NADH => L-Glutamate 5-semialdehyde + NAD+ + Phosphate  (cytosol)
   Genes: WP_063053367.1

20. 2-keto-4-methylthiobutyrate transamination, EC 2.6.1.5, 2.6.1.57
   L-Glutamate + 2-keto-4-methylthiobutyrate => 2-Oxoglutarate + L-Methionine  (cytosol)
   Genes: WP_063052621.1

21. 4-aminobutyrate transaminase, EC 2.6.1.19
   4-Aminobutanoate + 2-Oxoglutarate => L-Glutamate + Succinic semialdehyde  (cytosol)
   Genes: WP_063051723.1 or WP_063053420.1 or WP_063053880.1

22. Succinate-semialdehyde dehydrogenase (NAD), EC 1.2.1.24
   H2O + NAD+ + Succinic semialdehyde => 2 H+ + NADH + Succinate  (cytosol)
   Genes: WP_063052907.1

23. Succinate-semialdehyde dehydrogenase (NADP), EC 1.2.1.79
   H2O + NADP+ + Succinic semialdehyde => 2 H+ + NADPH + Succinate  (cytosol)
   Genes: WP_063048831.1 or WP_063052002.1 or WP_063052502.1 or WP_063052907.1

24. Putrescine Transaminase, EC 2.6.1.82
   2-Oxoglutarate + Putrescine => 4-Aminobutanal + L-Glutamate  (cytosol)
   Genes: WP_063053420.1

25. Aminobutyraldehyde dehydrogenase, EC 1.2.1.3
   4-Aminobutanal + H2O + NAD+ => 4-Aminobutanoate + 2 H+ + NADH  (cytosol)
   Genes: WP_063052002.1

26. Ornithine Decarboxylase, EC 4.1.1.17
   H+ + Ornithine => CO2 + Putrescine  (cytosol)
   Genes: WP_063050164.1 or WP_063052990.1

27. Spermidine synthase, EC 2.5.1.16
   S-Adenosylmethioninamine + Putrescine => 5-Methylthioadenosine + H+ + Spermidine  (cytosol)

28. 5  methylthioadenosine phosphorylase, EC 2.4.2.28
   5-Methylthioadenosine + Phosphate => Adenine + 5-Methylthio-5-deoxy-D-ribose 1-phosphate  (cytosol)
   Genes: WP_063052159.1 or WP_084466408.1

29. 5-methylthioribose-1-phosphate isomerase, EC 5.3.1.23
   5-Methylthio-5-deoxy-D-ribose 1-phosphate <=> 5-Methylthio-5-deoxy-D-ribulose 1-phosphate  (cytosol)
   Genes: WP_084466985.1

30. 5-Methylthio-5-deoxy-D-ribulose 1-phosphate dehydratase, EC 4.2.1.109
   5-Methylthio-5-deoxy-D-ribulose 1-phosphate => H2O + 2,3-diketo-5-methylthio-1-phosphopentane  (cytosol)

31. 2,3-diketo-5-methylthio-1-phosphopentane degradation reaction
   3 H2O + 2 NAD+ + 2,3-diketo-5-methylthio-1-phosphopentane => Formate + 4 H+ + 2 NADH + Phosphate + 2-keto-4-methylthiobutyrate  (cytosol)

32. Adenosylmethionine decarboxylase, EC 4.1.1.50
   S-Adenosyl-L-methionine + H+ => S-Adenosylmethioninamine + CO2  (cytosol)
   Genes: WP_063050165.1

33. Carbamoyl-phosphate synthase (glutamine-hydrolysing), EC 6.3.5.5
   2 ATP + L-Glutamine + H2O + Bicarbonate => 2 ADP + Carbamoyl phosphate + L-Glutamate + 2 H+ + Phosphate  (cytosol)
   Genes: WP_063052306.1 or WP_063052307.1